Organism: Limnobaculum zhutongyuii. Proteins placed by automatic annotation (unreviewed entries).

Member: cysteine desulfurase (EC 2.8.1.7). Genes: iscS (EKN56_17675, A0A411WPA9)
  (sulfur carrier)-H + L-cysteine = (sulfur carrier)-SH + L-alanine [RHEA:43892]

Pathway: iron-sulfur cluster biosynthesis (cofactor biosynthesis) in Limnobaculum zhutongyuii.
